Organism: Phreatobacter aquaticus. Proteins placed by automatic annotation (unreviewed entries).

Sub-pathway: AMP from IMP
Step 1 of 2: adenylosuccinate synthase (EC 6.3.4.4). Genes: purA (E8L99_23040, A0A4D7QTM9)
  IMP + L-aspartate + GTP = N(6)-(1,2-dicarboxyethyl)-AMP + GDP + phosphate + 2 H(+) [RHEA:15753]
Step 2 of 2: adenylosuccinate lyase (EC 4.3.2.2). Genes: E8L99_20690 (A0A4D7QSK6)
  N(6)-(1,2-dicarboxyethyl)-AMP = fumarate + AMP [RHEA:16853]
  (2S)-2-[5-amino-1-(5-phospho-beta-D-ribosyl)imidazole-4-carboxamido]succinate = 5-amino-1-(5-phospho-beta-D-ribosyl)imidazole-4-carboxamide + fumarate [RHEA:23920]

Pathway: AMP biosynthesis via de novo pathway (purine metabolism) in Phreatobacter aquaticus.
